One subsystem of Lelliottia_amnigena_S28_bc28_testmultiplegenomes (TheMEMOLab/SalmonMicrobialGenomeAtlas_SMGA), a genome-scale metabolic model of Lelliottia amnigena: 14 reactions and 7 genes.
The model file names no subsystems; reactions are grouped by the subsystem or pathway that their identifiers have in BiGG, VMH, KEGG or MetaCyc, so a group may be only a fragment of its pathway.

reaction | equation | compartment | EC | gene rule | PMID
butanoyl CoA acetyl CoA C butanoyltransferase | Acetyl-CoA + Butanoyl-CoA <=> CoA + 3-Oxohexanoyl-CoA | cytosol | 2.3.1.16, 2.3.1.9 | (Lelliottia_amnigena_S28_bc28__testmultiplegenomes.RAST.CDS.3722 or Lelliottia_amnigena_S28_bc28__testmultiplegenomes.RAST.CDS.2533 or Lelliottia_amnigena_S28_bc28__testmultiplegenomes.RAST.CDS.3721) or Lelliottia_amnigena_S28_bc28__testmultiplegenomes.RAST.CDS.3247 | -
S hydroxyhexanoyl CoA NAD plus oxidoreductase | NAD+ + (S)-3-Hydroxyhexanoyl-CoA <=> H+ + NADH + 3-Oxohexanoyl-CoA | cytosol | 1.1.1.211, 1.1.1.35 | Lelliottia_amnigena_S28_bc28__testmultiplegenomes.RAST.CDS.2534 or Lelliottia_amnigena_S28_bc28__testmultiplegenomes.RAST.CDS.3723 | -
Palmitoyl CoA hydrolase | H2O + Palmitoyl-CoA (n-C16:0CoA) => H+ + CoA + Hexadecanoate (n-C16:0) | cytosol | 3.1.2.2, 3.1.2.22 | Lelliottia_amnigena_S28_bc28__testmultiplegenomes.RAST.CDS.1317 | -
Octanoyl CoA acetyl CoA C acyltransferase | Acetyl-CoA + Octanoyl-CoA (n-C8:0CoA) <=> CoA + 3-Oxodecanoyl-CoA | cytosol | 2.3.1.16 | (Lelliottia_amnigena_S28_bc28__testmultiplegenomes.RAST.CDS.3721 or Lelliottia_amnigena_S28_bc28__testmultiplegenomes.RAST.CDS.2533 or Lelliottia_amnigena_S28_bc28__testmultiplegenomes.RAST.CDS.3722) or (Lelliottia_amnigena_S28_bc28__testmultiplegenomes.RAST.CDS.2533 or Lelliottia_amnigena_S28_bc28__testmultiplegenomes.RAST.CDS.3722 or Lelliottia_amnigena_S28_bc28__testmultiplegenomes.RAST.CDS.3721) | -
myristoyl CoA acetylCoA C myristoyltransferase | Acetyl-CoA + Tetradecanoyl-CoA (n-C14:0CoA) <=> CoA + 3-Oxohexadecanoyl-CoA | cytosol | 2.3.1.155, 2.3.1.16 | Lelliottia_amnigena_S28_bc28__testmultiplegenomes.RAST.CDS.2533 or Lelliottia_amnigena_S28_bc28__testmultiplegenomes.RAST.CDS.3722 or Lelliottia_amnigena_S28_bc28__testmultiplegenomes.RAST.CDS.3721 | -
S 3 Hydroxydodecanoyl CoA hydro lyase | (S)-3-Hydroxydodecanoyl-CoA <=> H2O + Trans-Dodec-2-enoyl-CoA | cytosol | 4.2.1.17, 4.2.1.74 | Lelliottia_amnigena_S28_bc28__testmultiplegenomes.RAST.CDS.2534 or Lelliottia_amnigena_S28_bc28__testmultiplegenomes.RAST.CDS.3723 | -
S 3 Hydroxyhexadecanoyl CoA hydro lyase | (S)-3-Hydroxyhexadecanoyl-CoA <=> H2O + Trans-Hexadec-2-enoyl-CoA | cytosol | 4.2.1.17, 4.2.1.74 | Lelliottia_amnigena_S28_bc28__testmultiplegenomes.RAST.CDS.3723 or Lelliottia_amnigena_S28_bc28__testmultiplegenomes.RAST.CDS.2534 | -
S 3 Hydroxytetradecanoyl CoA hydro lyase | (S)-3-Hydroxytetradecanoyl-CoA <=> H2O + Trans-Tetradec-2-enoyl-CoA | cytosol | 4.2.1.17, 4.2.1.74 | Lelliottia_amnigena_S28_bc28__testmultiplegenomes.RAST.CDS.2534 or Lelliottia_amnigena_S28_bc28__testmultiplegenomes.RAST.CDS.3723 | -
Decanoyl CoA acetyl CoA C acyltransferase | Acetyl-CoA + Decanoyl-CoA (n-C10:0CoA) <=> CoA + 3-Oxododecanoyl-CoA | cytosol | 2.3.1.16 | (Lelliottia_amnigena_S28_bc28__testmultiplegenomes.RAST.CDS.3721 or Lelliottia_amnigena_S28_bc28__testmultiplegenomes.RAST.CDS.3722 or Lelliottia_amnigena_S28_bc28__testmultiplegenomes.RAST.CDS.2533) or (Lelliottia_amnigena_S28_bc28__testmultiplegenomes.RAST.CDS.3721 or Lelliottia_amnigena_S28_bc28__testmultiplegenomes.RAST.CDS.2533 or Lelliottia_amnigena_S28_bc28__testmultiplegenomes.RAST.CDS.3722) | -
S Hydroxydecanoyl CoA hydro lyase | (S)-3-Hydroxydecanoyl-CoA <=> H2O + Trans-Dec-2-enoyl-CoA | cytosol | 4.2.1.17, 4.2.1.74 | Lelliottia_amnigena_S28_bc28__testmultiplegenomes.RAST.CDS.3723 or Lelliottia_amnigena_S28_bc28__testmultiplegenomes.RAST.CDS.2534 | -
S Hydroxyoctanoyl CoA hydro lyase | (S)-3-Hydroxyoctanoyl-CoA <=> H2O + Trans-Oct-2-enoyl-CoA | cytosol | 4.2.1.17, 4.2.1.74 | Lelliottia_amnigena_S28_bc28__testmultiplegenomes.RAST.CDS.3723 or Lelliottia_amnigena_S28_bc28__testmultiplegenomes.RAST.CDS.2534 | -
Hexanoyl CoA acetyl CoA C acyltransferase | Acetyl-CoA + Hexanoyl-CoA (n-C6:0CoA) <=> CoA + 3-Oxooctanoyl-CoA | cytosol | 2.3.1.16 | Lelliottia_amnigena_S28_bc28__testmultiplegenomes.RAST.CDS.2533 or Lelliottia_amnigena_S28_bc28__testmultiplegenomes.RAST.CDS.3722 or Lelliottia_amnigena_S28_bc28__testmultiplegenomes.RAST.CDS.3721 | -
S Hydroxyhexanoyl CoA hydro lyase | (S)-3-Hydroxyhexanoyl-CoA <=> H2O + Trans-Hex-2-enoyl-CoA | cytosol | 4.2.1.-, 4.2.1.17, 4.2.1.74 | Lelliottia_amnigena_S28_bc28__testmultiplegenomes.RAST.CDS.2534 or Lelliottia_amnigena_S28_bc28__testmultiplegenomes.RAST.CDS.3723 | -
Lauroyl CoA acetyl CoA C acyltransferase | Acetyl-CoA + Dodecanoyl-CoA (n-C12:0CoA) <=> CoA + 3-Oxotetradecanoyl-CoA | cytosol | 2.3.1.16 | (Lelliottia_amnigena_S28_bc28__testmultiplegenomes.RAST.CDS.3722 or Lelliottia_amnigena_S28_bc28__testmultiplegenomes.RAST.CDS.2533 or Lelliottia_amnigena_S28_bc28__testmultiplegenomes.RAST.CDS.3721) or (Lelliottia_amnigena_S28_bc28__testmultiplegenomes.RAST.CDS.3721 or Lelliottia_amnigena_S28_bc28__testmultiplegenomes.RAST.CDS.2533 or Lelliottia_amnigena_S28_bc28__testmultiplegenomes.RAST.CDS.3722) | -

Subsystem: Fatty acid elongation